Histidine metabolism - Pantoea anthophila
KEGG pathway pano00340
Organism: Pantoea anthophila (Prokaryotes > Bacteria > Enterobacteria > Pantoea)
Projected from a reference pathway through KEGG orthologs, so not all of it need apply to this organism.
Only part of this genome's gene assignments is listed here.
Class: Metabolism > Amino acid metabolism

[Histidine biosynthesis, PRPP => histidine (module M00026, complete in this genome)]
Step 1: 5-Phospho-alpha-D-ribose 1-diphosphate <=> 1-(5-Phospho-D-ribosyl)-ATP. 1-(5-Phospho-D-ribosyl)-ATP + Diphosphate <=> ATP + 5-Phospho-alpha-D-ribose 1-diphosphate (R01071, EC 2.4.2.17). Catalysed by ATP phosphoribosyltransferase: hisG (OJ965_09180).
Step 2: 1-(5-Phospho-D-ribosyl)-ATP => Phosphoribosyl-AMP. 1-(5-Phospho-D-ribosyl)-ATP + H2O <=> Phosphoribosyl-AMP + Diphosphate (R04035, EC 3.6.1.31). Catalysed by phosphoribosyl-AMP cyclohydrolase / phosphoribosyl-ATP pyrophosphohydrolase: hisIE (OJ965_09145).
Step 3: Phosphoribosyl-AMP => 5-(5-Phospho-D-ribosylaminoformimino)-1-(5-phosphoribosyl)-imidazole-4-carboxamide. Phosphoribosyl-AMP + H2O <=> 5-(5-Phospho-D-ribosylaminoformimino)-1-(5-phosphoribosyl)-imidazole-4-carboxamide (R04037, EC 3.5.4.19). Catalysed by phosphoribosyl-AMP cyclohydrolase / phosphoribosyl-ATP pyrophosphohydrolase: hisIE.
Step 4: 5-(5-Phospho-D-ribosylaminoformimino)-1-(5-phosphoribosyl)-imidazole-4-carboxamide <=> N-(5'-Phospho-D-1'-ribulosylformimino)-5-amino-1-(5''-phospho-D-ribosyl)-4-imidazolecarboxamide (R04640, EC 5.3.1.16). Catalysed by phosphoribosylformimino-5-aminoimidazole carboxamide ribotide isomerase: hisA (OJ965_09155).
Step 5: N-(5'-Phospho-D-1'-ribulosylformimino)-5-amino-1-(5''-phospho-D-ribosyl)-4-imidazolecarboxamide => D-erythro-1-(Imidazol-4-yl)glycerol 3-phosphate. N-(5'-Phospho-D-1'-ribulosylformimino)-5-amino-1-(5''-phospho-D-ribosyl)-4-imidazolecarboxamide + L-Glutamine <=> D-erythro-1-(Imidazol-4-yl)glycerol 3-phosphate + 1-(5'-Phosphoribosyl)-5-amino-4-imidazolecarboxamide + L-Glutamate (R04558, EC 4.3.2.10). Catalysed by imidazole glycerol-phosphate synthase subunit HisF: hisF (OJ965_09150); imidazole glycerol-phosphate synthase subunit HisH: hisH (OJ965_09160).
Step 6: D-erythro-1-(Imidazol-4-yl)glycerol 3-phosphate => 3-(Imidazol-4-yl)-2-oxopropyl phosphate. D-erythro-1-(Imidazol-4-yl)glycerol 3-phosphate <=> 3-(Imidazol-4-yl)-2-oxopropyl phosphate + H2O (R03457, EC 4.2.1.19). Catalysed by imidazoleglycerol-phosphate dehydratase / histidinol-phosphatase: hisB (OJ965_09165).
Step 7: 3-(Imidazol-4-yl)-2-oxopropyl phosphate <=> L-Histidinol phosphate. L-Histidinol phosphate + 2-Oxoglutarate <=> 3-(Imidazol-4-yl)-2-oxopropyl phosphate + L-Glutamate (R03243, EC 2.6.1.9). Catalysed by histidinol-phosphate aminotransferase: hisC (OJ965_09170).
Step 8: L-Histidinol phosphate => L-Histidinol. L-Histidinol phosphate + H2O <=> L-Histidinol + Orthophosphate (R03013, EC 3.1.3.15). Catalysed by imidazoleglycerol-phosphate dehydratase / histidinol-phosphatase: hisB.
Step 9: L-Histidinol => L-Histidinal. L-Histidinol + NAD+ <=> L-Histidinal + NADH + H+ (R03012, EC 1.1.1.23). Catalysed by histidinol dehydrogenase: hisD (OJ965_09175).
Step 10: L-Histidinal => L-Histidine. L-Histidinal + H2O + NAD+ <=> L-Histidine + NADH + H+ (R01163, EC 1.1.1.23). Catalysed by histidinol dehydrogenase: hisD.

[Histidine degradation, histidine => N-formiminoglutamate => glutamate (module M00045, complete in this genome)]
Step 1: L-Histidine => Urocanate. L-Histidine <=> Urocanate + Ammonia (R01168, EC 4.3.1.3). Catalysed by histidine ammonia-lyase: hutH (OJ965_15070), hutH (OJ965_15120).
Step 2: Urocanate => 4-Imidazolone-5-propanoate. 4-Imidazolone-5-propanoate <=> Urocanate + H2O (R02914, EC 4.2.1.49). Catalysed by urocanate hydratase: OJ965_15125.
Step 3: 4-Imidazolone-5-propanoate => N-Formimino-L-glutamate. 4-Imidazolone-5-propanoate + H2O <=> N-Formimino-L-glutamate (R02288, EC 3.5.2.7). Catalysed by imidazolonepropionase: hutI (OJ965_15100).
Step 4: N-Formimino-L-glutamate => N-Formyl-L-glutamate. N-Formimino-L-glutamate + H2O <=> N-Formyl-L-glutamate + Ammonia (R02286, EC 3.5.3.13). Catalysed by formimidoylglutamate deiminase: OJ965_15105.
Step 5: N-Formyl-L-glutamate => L-Glutamate. N-Formyl-L-glutamate + H2O <=> Formate + L-Glutamate (R00525, EC 3.5.1.68). Catalysed by N-formylglutamate deformylase: hutG (OJ965_15095).

[Further reactions]
* L-Glutamate + L-Cysteine => gamma-L-Glutamyl-L-cysteine. ATP + L-Glutamate + L-Cysteine <=> ADP + Orthophosphate + gamma-L-Glutamyl-L-cysteine (R00894, EC 6.3.2.2). Catalysed by glutamate---cysteine ligase: gshA (OJ965_06785).
* Imidazole-4-acetaldehyde => Imidazole-4-acetate. Imidazole-4-acetaldehyde + NAD+ + H2O <=> Imidazole-4-acetate + NADH + H+ (R04065, EC 1.2.1.3). Catalysed by aldehyde dehydrogenase (NAD+): OJ965_09455.

[Modules complete in this genome]
* Histidine biosynthesis, PRPP => histidine (M00026)
* Histidine degradation, histidine => N-formiminoglutamate => glutamate (M00045)
